One subsystem of EMBL GEMs Flexithrix dorotheae DSM 6795, a genome-scale metabolic model of Flexithrix dorotheae DSM 6795: 77 reactions and 5 genes.
The model file names no subsystems; reactions are grouped by the subsystem or pathway that their identifiers have in BiGG, VMH, KEGG or MetaCyc, so a group may be only a fragment of its pathway.

- D-Glycerate 2-phosphate [extracellular space] ⇌ D-Glycerate 2-phosphate [periplasm]. D Glycerate 2 phosphate transport via diffusion extracellular to periplasm, encoded by WP_020526840.1.
- 3 Hydroxyphenylacetic acid [extracellular space] ⇌ 3 Hydroxyphenylacetic acid [periplasm]. 3 hydroxyphenylacetic acid transport via diffusion extracellular to periplasm, encoded by WP_020526840.1 or WP_020527802.1.
- 3-Phospho-D-glycerate [extracellular space] ⇌ 3-Phospho-D-glycerate [periplasm]. 3 Phospho D glycerate transport via diffusion extracellular to periplasm, encoded by WP_020526840.1.
- 5-Dehydro-D-gluconate [extracellular space] ⇌ 5-Dehydro-D-gluconate [periplasm]. 5-Dehydro-D-gluconate transport via diffusion (extracellular to periplasm), no gene assigned.
- Cis-Aconitate [extracellular space] ⇌ Cis-Aconitate [periplasm]. Cisaconitat transport via diffusion extracellular to periplasm, encoded by WP_020526840.1.
- Acetate [extracellular space] ⇌ Acetate [periplasm]. Acetate transport via diffusion (extracellular to periplasm), encoded by WP_020526680.1 or WP_052323381.1.
- Adenine [extracellular space] ⇌ Adenine [periplasm]. Adenine transport via diffusion (extracellular to periplasm), no gene assigned.
- L-Asparagine [extracellular space] ⇌ L-Asparagine [periplasm]. L-asparagine transport via diffusion (extracellular to periplasm), no gene assigned.
- Arsenite [extracellular space] ⇌ Arsenite [periplasm]. Arsenite transport via diffusion (extracellular to periplasm), no gene assigned.
- Butyrate (n-C4:0) [extracellular space] ⇌ Butyrate (n-C4:0) [periplasm]. Butyrate transport via diffusion (extracellular to periplasm), encoded by WP_020526680.1 or WP_052323381.1.
- Calcium [extracellular space] ⇌ Calcium [periplasm]. Calcium (Ca+2) transport via diffusion (extracellular to periplasm) (EC 3.6.3.8), encoded by WP_020526680.1 or WP_052323381.1.
- Cadmium [extracellular space] ⇌ Cadmium [periplasm]. Cadmium (Cd+2) transport via diffusion (extracellular to periplasm), encoded by WP_020526680.1 or WP_052323381.1.
- Cys-Gly [extracellular space] ⇌ Cys-Gly [periplasm]. L-Cysteinylglycine transport via diffusion (extracellular to periplasm), no gene assigned.
- Cellobiose [extracellular space] ⇌ Cellobiose [periplasm]. Cellobiose transport transport via diffusion extracellular to periplasm, encoded by WP_020526840.1 or WP_020527802.1.
- Cellobiose [periplasm] → Cellobiose [cytosol]. Cellobiose transport via permease, no gene assigned.
- Chloride [extracellular space] ⇌ Chloride [periplasm]. Chloride (Cl-1) transport via diffusion (extracellular to periplasm), encoded by WP_020526680.1 or WP_052323381.1.
- CO2 [extracellular space] ⇌ CO2 [periplasm]. CO2 transport via diffusion (extracellular to periplasm), encoded by WP_020526680.1 or WP_052323381.1.
- Co2+ [extracellular space] ⇌ Co2+ [periplasm]. Cobalt (Co+2) transport via diffusion (extracellular to periplasm), encoded by WP_020526680.1 or WP_052323381.1.
- Cu2+ [extracellular space] ⇌ Cu2+ [periplasm]. Copper (Cu+2) transport via diffusion (extracellular to periplasm), encoded by WP_020526680.1 or WP_052323381.1.
- L-Cysteine [extracellular space] ⇌ L-Cysteine [periplasm]. L-cysteine transport via diffusion (extracellular to periplasm), no gene assigned.
- D Arabinose [extracellular space] ⇌ D Arabinose [periplasm]. D-arabinose transport via diffusion (extracellular to periplasm), encoded by WP_020526840.1 or WP_020527802.1.
- Decanoate (n-C10:0) [extracellular space] ⇌ Decanoate (n-C10:0) [periplasm]. Decanoate transport via diffusion (extracellular to periplasm), no gene assigned.
- Deoxyribose [extracellular space] ⇌ Deoxyribose [periplasm]. Deoxyribose transport via diffusion extracellular to periplasm, encoded by WP_020526840.1.
- Ethanol [extracellular space] ⇌ Ethanol [periplasm]. Ethanol transport via diffusion (extracellular to periplasm), encoded by WP_020526680.1 or WP_052323381.1.
- Fe2+ [extracellular space] ⇌ Fe2+ [periplasm]. Iron (II) transport via diffusion (extracellular to periplasm), encoded by WP_020526680.1 or WP_052323381.1.
- Fe3+ [extracellular space] ⇌ Fe3+ [periplasm]. Iron (III) transport via diffusion (extracellular to periplasm), encoded by WP_020526680.1 or WP_052323381.1.
- Ferrioxamine-E [extracellular space] ⇌ Ferrioxamine-E [periplasm]. Ferrioxamine E transport via diffusion extracellular to periplasm, no gene assigned.
- Formamide [extracellular space] ⇌ Formamide [periplasm]. Formamide transport via diffusion extracellular to periplasm, encoded by WP_020526840.1.
- Formate [extracellular space] ⇌ Formate [periplasm]. Formate transport via diffusion (extracellular to periplasm), encoded by WP_020526680.1 or WP_052323381.1.
- L-Fucose [extracellular space] ⇌ L-Fucose [periplasm]. L-fucose transport via diffusion (extracellular to periplasm), no gene assigned.
- Sn-Glycero-3-phosphoethanolamine [extracellular space] ⇌ Sn-Glycero-3-phosphoethanolamine [periplasm]. Glycero-3-phosphoethanolamine transport via diffusion (extracellular to periplasm), no gene assigned.
- D-Galactonate [extracellular space] ⇌ D-Galactonate [periplasm]. D-galactonate transport via diffusion (extracellular to periplasm), no gene assigned.
- D-Galacturonate [extracellular space] ⇌ D-Galacturonate [periplasm]. D-galacturonate transport via diffusion (extracellular to periplasm), encoded by WP_020526680.1 or WP_052323381.1.
- D-Glucose [extracellular space] ⇌ D-Glucose [periplasm]. Glucose transport via diffusion (extracellular to periplasm), no gene assigned.
- D-Glucuronate [extracellular space] ⇌ D-Glucuronate [periplasm]. D-glucuronat transport via diffusion (extracellular to periplasm), encoded by WP_020526680.1 or WP_052323381.1.
- L-Glutamine [extracellular space] ⇌ L-Glutamine [periplasm]. L-glutamine transport via diffusion (extracellular to periplasm), no gene assigned.
- Glycerol [extracellular space] ⇌ Glycerol [periplasm]. Glycerol transport via diffusion (extracellular to periplasm), encoded by WP_020526680.1 or WP_052323381.1.
- Reduced glutathione [extracellular space] ⇌ Reduced glutathione [periplasm]. Glutathione transport via diffusion (extracellular to periplasm), no gene assigned.
- H2O [extracellular space] ⇌ H2O [periplasm]. H2O transport via diffusion (extracellular to periplasm), encoded by WP_020526680.1 or WP_020528307.1 or WP_052323381.1 (can also be spontaneous).
- H2 [extracellular space] ⇌ H2 [periplasm]. Hydrogen transport via diffusion (extracellular to periplasm), encoded by WP_020526680.1 or WP_052323381.1.
- H+ [extracellular space] ⇌ H+ [periplasm]. Proton transport via diffusion (extracellular to periplasm), encoded by WP_020526680.1 or WP_052323381.1.
- Hexanoate (n-C6:0) [extracellular space] ⇌ Hexanoate (n-C6:0) [periplasm]. Hexanoate transport via diffusion (extracellular to periplasm), no gene assigned.
- Hypoxanthine [extracellular space] ⇌ Hypoxanthine [periplasm]. Hypoxanthine transport via diffusion (extracellular to periplasm), encoded by WP_020526680.1 or WP_052323381.1.
- Isocitrate [extracellular space] ⇌ Isocitrate [periplasm]. Citrate transport via diffusion extracellular to periplasm, encoded by WP_020526840.1.
- L-Idonate [extracellular space] ⇌ L-Idonate [periplasm]. L-idonate transport via diffusion (extracellular to periplasm), no gene assigned.
- L-Isoleucine [extracellular space] ⇌ L-Isoleucine [periplasm]. L-isoleucine transport via diffusion (extracellular to periplasm), encoded by WP_020526680.1 or WP_052323381.1.
- Myo-Inositol [extracellular space] ⇌ Myo-Inositol [periplasm]. Inositol transport via diffusion (extracellular to periplasm), no gene assigned.
- Potassium [extracellular space] ⇌ Potassium [periplasm]. Potassium transport via diffusion (extracellular to periplasm), encoded by WP_020526680.1 or WP_052323381.1.
- Lactose [extracellular space] ⇌ Lactose [periplasm]. Lactose transport via diffusion (extracellular to periplasm), no gene assigned.
- L-Leucine [extracellular space] ⇌ L-Leucine [periplasm]. L-leucine transport via diffusion (extracellular to periplasm), encoded by WP_020526680.1 or WP_052323381.1.
- Melibiose [extracellular space] ⇌ Melibiose [periplasm]. Melibiose transport via diffusion (extracellular to periplasm), no gene assigned.
- Methanol [extracellular space] ⇌ Methanol [periplasm]. Methanol transport via diffusion (extracellular to periplasm), encoded by WP_020526680.1 or WP_052323381.1.
- Magnesium [extracellular space] ⇌ Magnesium [periplasm]. Magnesium (Mg+2) transport via diffusion (extracellular to periplasm), encoded by WP_020526680.1 or WP_052323381.1.
- Mn2+ [extracellular space] ⇌ Mn2+ [periplasm]. Manganese (Mn+2) transport via diffusion (extracellular to periplasm), encoded by WP_020526680.1 or WP_052323381.1.
- Sodium [extracellular space] ⇌ Sodium [periplasm]. Sodium transport via diffusion (extracellular to periplasm), encoded by WP_020526680.1 or WP_052323381.1.
- Ammonium [extracellular space] ⇌ Ammonium [periplasm]. Ammonia transport via diffusion (extracellular to periplasm), encoded by WP_020526680.1 or WP_052323381.1 (can also be spontaneous).
- Nickel [extracellular space] ⇌ Nickel [periplasm]. Nickel transport via diffusion (extracellular to periplasm), encoded by WP_020526680.1 or WP_052323381.1.
- Nitrite [extracellular space] ⇌ Nitrite [periplasm]. Nitrite transport via diffusion (extracellular to periplasm), encoded by WP_020526680.1 or WP_052323381.1.
- Nitrate [extracellular space] ⇌ Nitrate [periplasm]. Nitrate transport via diffusion (extracellular to periplasm), encoded by WP_020526680.1 or WP_052323381.1.
- Oxaloacetate [extracellular space] ⇌ Oxaloacetate [periplasm]. Oxaloacetate transport via diffusion extracellular to periplasm (EC 5.3.2.2), encoded by WP_020526840.1.
- Octanoate (n-C8:0) [extracellular space] ⇌ Octanoate (n-C8:0) [periplasm]. Octanoate transport via diffusion (extracellular to periplasm), no gene assigned.
- Phosphate [extracellular space] ⇌ Phosphate [periplasm]. Phosphate transport via diffusion (extracellular to periplasm), encoded by WP_020526680.1 or WP_052323381.1.
- Propionate (n-C3:0) [extracellular space] ⇌ Propionate (n-C3:0) [periplasm]. Propionate transport via diffusion, encoded by WP_020526680.1 or WP_052323381.1.
- L-Proline [extracellular space] ⇌ L-Proline [periplasm]. L-proline transport via diffusion (extracellular to periplasm), no gene assigned.
- Putrescine [extracellular space] ⇌ Putrescine [periplasm]. Putrescine transport via diffusion (extracellular to periplasm), no gene assigned.
- Pyruvate [extracellular space] ⇌ Pyruvate [periplasm]. Pyruvate transport via diffusion (extracellular to periplasm), encoded by WP_020526680.1 or WP_052323381.1.
- Raffinose [extracellular space] ⇌ Raffinose [periplasm]. Raffinose transport transport via diffusion extracellular to periplasm, encoded by WP_020526840.1 or WP_020527802.1.
- Sulfate [extracellular space] ⇌ Sulfate [periplasm]. Sulfate transport via diffusion (extracellular to periplasm), encoded by WP_020526680.1 or WP_052323381.1.
- Succinate [extracellular space] ⇌ Succinate [periplasm]. Succinate transport via diffusion (extracellular to periplasm), no gene assigned.
- D-tartrate [extracellular space] ⇌ D-tartrate [periplasm]. D-tartrate transport via diffusion (extracellular to periplasm), no gene assigned.
- Taurine [extracellular space] ⇌ Taurine [periplasm]. Taurine transport via diffusion (extracellular to periplasm), encoded by WP_020526680.1 or WP_052323381.1.
- Tetrathionate [extracellular space] ⇌ Tetrathionate [periplasm]. Tetrathionate transport via diffusion extracellular to periplasm, encoded by WP_020526840.1.
- Thiosulfate [extracellular space] ⇌ Thiosulfate [periplasm]. Thiosulfate transport via diffusion (extracellular to periplasm), encoded by WP_020526680.1 or WP_052323381.1.
- L-Valine [extracellular space] ⇌ L-Valine [periplasm]. L-valine transport via diffusion (extracellular to periplasm), encoded by WP_020526680.1 or WP_052323381.1.
- D-Xylose [extracellular space] ⇌ D-Xylose [periplasm]. D-xylose transport via diffusion (extracellular to periplasm), no gene assigned.
- L-Xylulose [extracellular space] ⇌ L-Xylulose [periplasm]. L-xylulose transport via diffusion (extracellular to periplasm), no gene assigned.
- Zinc [extracellular space] ⇌ Zinc [periplasm]. Zinc (Zn+2) transport via diffusion (extracellular to periplasm), encoded by WP_020526680.1 or WP_052323381.1.

Subsystem: Transport, Outer Membrane Porin